# Chromatin organisation > post-translational histone modification > histone deacetylation > HD1 histone deacetylase family > class-I histone deacetylase activities > histone deacetylase (HDA8)

Organism: Prasinoderma coloniale
Source: MapMan bin assignment (PLAZA 5.0)

Genes assigned to this bin (3):
- PRCOL_00001481
- PRCOL_00000601
- PRCOL_00002496

Identifier: 12.3.2.1.1.3
Parent bin: Chromatin organisation > post-translational histone modification > histone deacetylation > HD1 histone deacetylase family > class-I histone deacetylase activities
